Cobalamin transport and metabolism - Limnoglobus roseus
KEGG pathway lrs04980
Organism: Limnoglobus roseus (Prokaryotes > Bacteria > Planctomycetota > Limnoglobus)
The steps and any description are KEGG's general ones. This genome's genes are matched to them by orthology.
Class: Organismal Systems > Digestive system

[Interactions and regulation (reference wiring, genes placed by orthology)]
* PX52LOC_06881 [MMAB] activates Cob(II)alamin by binding.

[Genes]
* PX52LOC_06881: cob(I)yrinic acid a,c-diamide adenosyltransferase [K00798; EC 2.5.1.17]
* metH (PX52LOC_06769): methionine synthase [K00548; EC 2.1.1.13]
